Organism: Aquipseudomonas guryensis. Proteins placed by automatic annotation (unreviewed entries).

Sub-pathway: phosphatidylethanolamine from CDP-diacylglycerol
Step 2 of 2: phosphatidylserine decarboxylase (EC 4.1.1.65). Genes: psd (H3H45_02440, A0A7W4H213)
  a 1,2-diacyl-sn-glycero-3-phospho-L-serine + H(+) = a 1,2-diacyl-sn-glycero-3-phosphoethanolamine + CO2 [RHEA:20828]

Pathway: phosphatidylethanolamine biosynthesis (phospholipid metabolism) in Aquipseudomonas guryensis.
